# Protein homeostasis > autophagy > phagophore expansion > ATG8-phosphatidylethanolamine conjugation system > ubiquitin-fold protein (ATG8)

Organism: Arabidopsis thaliana
Source: MapMan bin assignment (MapMan store resource 532)

Genes assigned to this bin (9):
- APG8A (Ubiquitin-like superfamily protein)
- APG8H (Ubiquitin-like superfamily protein)
- ATG8B (Ubiquitin-like superfamily protein)
- ATG8C (Ubiquitin-like superfamily protein)
- ATG8D (Ubiquitin-like superfamily protein)
- ATG8E (AUTOPHAGY 8E)
- ATG8F (Ubiquitin-like superfamily protein)
- ATG8G (Ubiquitin-like superfamily protein)
- ATG8H (Ubiquitin-like superfamily protein)

Identifier: 19.3.3.4.1
Parent bin: Protein homeostasis > autophagy > phagophore expansion > ATG8-phosphatidylethanolamine conjugation system
